Organism: Desulfosarcina ovata subsp. ovata. Proteins placed by automatic annotation (unreviewed entries).

Sub-pathway: GMP from XMP (L-Gln route)
Step 1 of 1: GMP synthase (glutamine-hydrolyzing) (EC 6.3.5.2). Genes: guaA (DSCOOX_14440, A0A5K8A7C3)
  XMP + L-glutamine + ATP + H2O = GMP + L-glutamate + AMP + diphosphate + 2 H(+) [RHEA:11680]

Pathway: GMP biosynthesis (purine metabolism) in Desulfosarcina ovata subsp. ovata.
